mmsyn_V5_bmb_sw_exnh3_10 (SystemsBioinformatics/ecmtool), a genome-scale metabolic model of synthetic bacterium JCVI-Syn3A: subsystems with one or two reactions
The model file names no subsystems; reactions are grouped by the subsystem or pathway that their identifiers have in BiGG, VMH, KEGG or MetaCyc, so a group may be only a fragment of its pathway.

Pyruvate metabolism
- Acetyl-CoA + Phosphate → Acetyl phosphate + CoA in the cytosol. Phosphotransacetylase (EC 2.3.1.8), encoded by MMSYN1_0229.
- Acetyl phosphate + ADP → Acetate + ATP in the cytosol. Acetate kinase (EC 2.7.2.1, 2.7.2.15), encoded by MMSYN1_0230.

Histidine metabolism
- ATP + D-ribose 5-phosphate → AMP + H+ + 5-Phospho-alpha-D-ribose 1-diphosphate in the cytosol. Phosphoribosylpyrophosphate synthetase (EC 2.7.6.1), encoded by MMSYN1_0831.

Oxidative Phosphorylation
- H+ + NADPH + Oxidized thioredoxin → NADP+ + Reduced thioredoxin in the cytosol. Thioredoxin reductase (NADPH) (EC 1.6.4.5, 1.8.1.9), encoded by MMSYN1_0819 and MMSYN1_0065.
- ATP [cytosol] + Calcium [extracellular space] + H2O [cytosol] → ADP [cytosol] + Calcium [cytosol] + H+ [cytosol] + Phosphate [cytosol]. Calcium transport via ABC system (EC 3.6.3, 3.6.3.8), encoded by MMSYN1_0879.

Anaplerotic Reactions
- H2O + Diphosphate → H+ + 2 Phosphate in the cytosol. Inorganic diphosphatase (EC 3.6.1.1), encoded by MMSYN1_0344.

Purine metabolism
- ATP + Deoxyadenosine → ADP + DAMP + H+ in the cytosol. Deoxyadenosine kinase (EC 2.7.1.145, 2.7.1.74, 2.7.1.76), encoded by MMSYN1_0330 or MMSYN1_0382.

Pyrimidine metabolism
- DADP + H+ + Phosphoenolpyruvate → DATP + Pyruvate in the cytosol. Pyruvate kinase(5) (EC 2.7.1.40), encoded by MMSYN1_0221.
- DCMP + H2O → DUMP + NH3 in the cytosol. DCMP deaminase (EC 3.5.4.12), encoded by MMSYN1_0515.

Purine and Pyrimidine Biosynthesis
- ATP + L-Glutamine + H2O + UTP → ADP + CTP + L-Glutamate + 2 H+ + Phosphate in the cytosol. CTP synthase (glutamine) (EC 6.3.4.2), encoded by MMSYN1_0129.

Vitamins and Cofactor Biosynthesis
- apoprotein (acyl carrier protein) + CoA → Acyl carrier protein + H+ + Adenosine 3',5'-bisphosphate in the cytosol. Acyl Carrier Protein Synthase (EC 3, 3.6.1.-), encoded by MMSYN1_0513 and MMSYN1_0621.

Cysteine Metabolism
- H2O + Adenosine 3',5'-bisphosphate → AMP + Phosphate in the cytosol. 3',5'-bisphosphate nucleotidase (EC 3.1.3.7, 3.1.3.97), encoded by MMSYN1_0139.

Cell Wall/Membrane/Envelope Metabolism
- 1-acyl-glycerol 3-phosphate + ACP-R → Acyl carrier protein + phosphatidic acid in the cytosol. 1-acylglycerol-3-phosphate O-acyltransferase, encoded by MMSYN1_0512.

Galactose metabolism
- D-Glucose 1-phosphate + H+ + UTP → Diphosphate + UDP-glucose in the cytosol. GALU, encoded by MMSYN1_0115.

Cell Envelope Biosynthesis
- UDP-galactose → UDP-galactofuranose in the cytosol. UDPgalactopyranose mutase (EC 5.4.99.9), encoded by MMSYN1_0814.

Glutamate metabolism
- ATP + L-Glutamine + L-glutamyl-tRNA(Gln) + H2O → ADP + L-Glutaminyl-tRNA(Gln) + L-Glutamate + H+ + Phosphate in the cytosol. Glutamyl-tRNA(Gln) amidotransferase (EC 6.3.5.7), encoded by MMSYN1_0687 and MMSYN1_0688 and MMSYN1_0689.

tRNA Metabolism
- ATP + L-Glutamate + TRNA(Gln) → AMP + L-glutamyl-tRNA(Gln) + Diphosphate in the cytosol. Glutamyl-tRNA synthetase (Gln) (EC 6.1.1.24), encoded by MMSYN1_0126.

Folate Metabolism
- 5,10-methylenetetrahydrofolate tri-L-glutamate + NADP+ → 5,10-methenyltetrahydrofolate tri-L-glutamate + NADPH in the cytosol. Methylenetetrahydrofolate dehydrogenase (NADP) (EC 1.5.1.5), encoded by MMSYN1_0684.
- 5-formyltetrahydrofolate tri-L-glutamate + ATP → ADP + 5,10-methenyltetrahydrofolate tri-L-glutamate + Phosphate in the cytosol. 5 formethyltetrahydrofolate cyclo ligase (EC 6.3.3.2), encoded by MMSYN1_0443.

Glycine, serine, alanine, and threonine metabolism
- H2O + 5,10-methenyltetrahydrofolate tri-L-glutamate → 5-formyltetrahydrofolate tri-L-glutamate + H+ in the cytosol. GHMT2, encoded by MMSYN1_0799.